# alpha-Linolenic acid metabolism - Pseudoxanthomonas daejeonensis
KEGG pathway pdd00592
Organism: Pseudoxanthomonas daejeonensis (Prokaryotes > Bacteria > other Gammaproteobacteria > Pseudoxanthomonas)
Derived from the reference map by orthology, which does not show that the pathway is active here.
Only part of this genome's gene assignments is listed here.
Class: Metabolism > Lipid metabolism

Reactions
- 3-Oxo-OPC8-CoA => OPC6-CoA. OPC6-CoA + Acetyl-CoA <=> CoA + 3-Oxo-OPC8-CoA (R07891, EC 2.3.1.16). Catalysed by acetyl-CoA acyltransferase: MNQ95_15065.
- 3-Oxo-OPC6-CoA => OPC4-CoA. OPC4-CoA + Acetyl-CoA <=> CoA + 3-Oxo-OPC6-CoA (R07895, EC 2.3.1.16). Catalysed by acetyl-CoA acyltransferase: MNQ95_15065.
- 3-Oxo-OPC4-CoA => (+)-7-Isojasmonic acid CoA. (+)-7-Isojasmonic acid CoA + Acetyl-CoA <=> CoA + 3-Oxo-OPC4-CoA (R07899, EC 2.3.1.16). Catalysed by acetyl-CoA acyltransferase: MNQ95_15065.
- Phosphatidylcholine => (9Z,12Z,15Z)-Octadecatrienoic acid. Phosphatidylcholine + H2O <=> 1-Acyl-sn-glycero-3-phosphocholine + (9Z,12Z,15Z)-Octadecatrienoic acid (R07859, EC 3.1.1.4). Catalysed by phospholipase A1/A2: MNQ95_13200.
- Phosphatidylcholine => (9Z,12Z,15Z)-Octadecatrienoic acid. Phosphatidylcholine + H2O <=> 2-Acyl-sn-glycero-3-phosphocholine + (9Z,12Z,15Z)-Octadecatrienoic acid (R07860, EC 3.1.1.32). Catalysed by phospholipase A1/A2: MNQ95_13200.
